Organism: Marinobacter confluentis. Proteins placed by automatic annotation (unreviewed entries).

Member: long-chain-acyl-CoA dehydrogenase (EC 1.3.8.8); medium-chain acyl-CoA dehydrogenase (EC 1.3.8.7). Genes: E5Q11_14535 (A0A4Z1BZK6), E5Q11_13670 (A0A4Z1C1B8)
  a long-chain 2,3-saturated fatty acyl-CoA + oxidized [electron-transfer flavoprotein] + H(+) = a long-chain (2E)-enoyl-CoA + reduced [electron-transfer flavoprotein] [RHEA:17721]
  a medium-chain 2,3-saturated fatty acyl-CoA + oxidized [electron-transfer flavoprotein] + H(+) = a medium-chain (2E)-enoyl-CoA + reduced [electron-transfer flavoprotein] [RHEA:14477]
Member: acetyl-CoA C-acyltransferase (EC 2.3.1.16). Genes: fadA (E5Q11_04420, A0A4Z1BUI7)
  an acyl-CoA + acetyl-CoA = a 3-oxoacyl-CoA + CoA [RHEA:21564]
Member: 3-hydroxyacyl-CoA dehydrogenase (EC 1.1.1.35). Genes: E5Q11_14600 (A0A4Z1BAT1), E5Q11_17120 (A0A4Z1BM88), fadB (E5Q11_04425, A0A4Z1CC74)
  a (3S)-3-hydroxyacyl-CoA + NAD(+) = a 3-oxoacyl-CoA + NADH + H(+) [RHEA:22432]
Other members. Genes: E5Q11_07460 (A0A4Z1CHL5)

Pathway: fatty acid beta-oxidation (lipid metabolism) in Marinobacter confluentis.
